Protein glycosylation in Komagataella pastoris

Class: Protein modification. Proteins placed by automatic annotation (unreviewed entries).

Member: UDP-N-acetylglucosamine--dolichyl-phosphate N-acetylglucosaminephosphotransferase (EC 2.7.8.15). Genes: ATY40_BA7502427 (A0A1B2JBG1)
  a di-trans,poly-cis-dolichyl phosphate + UDP-N-acetyl-alpha-D-glucosamine = an N-acetyl-alpha-D-glucosaminyl-diphospho-di-trans,poly-cis-dolichol + UMP [RHEA:13289]
Member: dolichyldiphosphatase (EC 3.6.1.43). Genes: CAX4 (ATY40_BA7503037, A0A1B2JD60)
  a di-trans,poly-cis-dolichyl diphosphate + H2O = a di-trans,poly-cis-dolichyl phosphate + phosphate + H(+) [RHEA:14385]
Member: dolichyl-phosphate-mannose--protein mannosyltransferase (EC 2.4.1.109). Genes: ATY40_BA7501251 (A0A1B2J8R2)
  a di-trans,poly-cis-dolichyl beta-D-mannosyl phosphate + L-seryl-[protein] = 3-O-(alpha-D-mannosyl)-L-seryl-[protein] + a di-trans,poly-cis-dolichyl phosphate + H(+) [RHEA:17377]
  a di-trans,poly-cis-dolichyl beta-D-mannosyl phosphate + L-threonyl-[protein] = 3-O-(alpha-D-mannosyl)-L-threonyl-[protein] + a di-trans,poly-cis-dolichyl phosphate + H(+) [RHEA:53396]
Member: dolichyl-phosphate beta-D-mannosyltransferase (EC 2.4.1.83). Genes: DPM1 (ATY40_BA7501558, A0A1B2J6I8)
  a di-trans,poly-cis-dolichyl phosphate + GDP-alpha-D-mannose = a di-trans,poly-cis-dolichyl beta-D-mannosyl phosphate + GDP [RHEA:21184]
Member: dolichyl-diphosphooligosaccharide--protein glycotransferase (EC 2.4.99.18). Genes: STT3 (ATY40_BA7504052, A0A1B2JGG5)
  a di-trans,poly-cis-dolichyl diphosphooligosaccharide + L-asparaginyl-[protein] = N(4)-(oligosaccharide-(1->4)-N-acetyl-beta-D-glucosaminyl-(1->4)-N-acetyl-beta-D-glucosaminyl)-L-asparaginyl-[protein] + a di-trans,poly-cis-dolichyl diphosphate + H(+) [RHEA:22980]
Member: GDP-Man:Man2GlcNAc2-PP-dolichol alpha-1,6-mannosyltransferase (EC 2.4.1.257); GDP-Man:Man1GlcNAc2-PP-dolichol alpha-1,3-mannosyltransferase (EC 2.4.1.132). Genes: ALG2 (ATY40_BA7504223, A0A1B2JF87)
  an alpha-D-Man-(1->3)-beta-D-Man-(1->4)-beta-D-GlcNAc-(1->4)-alpha-D-GlcNAc-diphospho-di-trans,poly-cis-dolichol + GDP-alpha-D-mannose = an alpha-D-Man-(1->3)-[alpha-D-Man-(1->6)]-beta-D-Man-(1->4)-beta-D-GlcNAc-(1->4)-alpha-D-GlcNAc-diphospho-di-trans,poly-cis-dolichol + GDP + H(+) [RHEA:29519]
  a beta-D-Man-(1->4)-beta-D-GlcNAc-(1->4)-alpha-D-GlcNAc-diphospho-di-trans,poly-cis-dolichol + GDP-alpha-D-mannose = an alpha-D-Man-(1->3)-beta-D-Man-(1->4)-beta-D-GlcNAc-(1->4)-alpha-D-GlcNAc-diphospho-di-trans,poly-cis-dolichol + GDP + H(+) [RHEA:29515]
Member: GDP-Man:Man3GlcNAc2-PP-dolichol alpha-1,2-mannosyltransferase (EC 2.4.1.131). Genes: ALG11 (ATY40_BA7503960, A0A1B2JG10)
  an alpha-D-Man-(1->3)-[alpha-D-Man-(1->6)]-beta-D-Man-(1->4)-beta-D-GlcNAc-(1->4)-alpha-D-GlcNAc-diphospho-di-trans,poly-cis-dolichol + 2 GDP-alpha-D-mannose = an alpha-D-Man-(1->2)-alpha-D-Man-(1->2)-alpha-D-Man-(1->3)-[alpha-D-Man-(1->6)]-beta-D-Man-(1->4)-beta-D-GlcNAc-(1->4)-alpha-D-GlcNAc-diphospho-di-trans,poly-cis-dolichol + 2 GDP + 2 H(+) [RHEA:29523]
Member: dolichyl-P-Man:Man5GlcNAc2-PP-dolichol alpha-1,3-mannosyltransferase (EC 2.4.1.258). Genes: ALG3 (ATY40_BA7504605, A0A1B2JID7)
  an alpha-D-Man-(1->2)-alpha-D-Man-(1->2)-alpha-D-Man-(1->3)-[alpha-D-Man-(1->6)]-beta-D-Man-(1->4)-beta-D-GlcNAc-(1->4)-alpha-D-GlcNAc-diphospho-di-trans,poly-cis-dolichol + a di-trans,poly-cis-dolichyl beta-D-mannosyl phosphate = an alpha-D-Man-(1->2)-alpha-D-Man-(1->2)-alpha-D-Man-(1->3)-[alpha-D-Man-(1->3)-alpha-D-Man-(1->6)]-beta-D-Man-(1->4)-beta-D-GlcNAc-(1->4)-alpha-D-GlcNAc-diphospho-di-trans,poly-cis-dolichol + a di-trans,poly-cis-dolichyl phosphate + H(+) [RHEA:29527]
Member: dolichyl-P-Man:Man7GlcNAc2-PP-dolichol alpha-1,6-mannosyltransferase (EC 2.4.1.260). Genes: ATY40_BA7504787 (A0A1B2JJ84)
  an alpha-D-Man-(1->2)-alpha-D-Man-(1->2)-alpha-D-Man-(1->3)-[alpha-D-Man-(1->2)-alpha-D-Man-(1->3)-alpha-D-Man-(1->6)]-beta-D-Man-(1->4)-beta-D-GlcNAc-(1->4)-alpha-D-GlcNAc-diphospho-di-trans,poly-cis-dolichol + a di-trans,poly-cis-dolichyl beta-D-mannosyl phosphate = an alpha-D-Man-(1->2)-alpha-D-Man-(1->2)-alpha-D-Man-(1->3)-[alpha-D-Man-(1->2)-alpha-D-Man-(1->3)-[alpha-D-Man-(1->6)]-alpha-D-Man-(1->6)]-beta-D-Man-(1->4)-beta-D-GlcNAc-(1->4)-alpha-D-GlcNAc-diphospho-di-trans,poly-cis-dolichol + a di-trans,poly-cis-dolichyl phosphate + H(+) [RHEA:29535]
Member: dolichyl-P-Glc:Glc2Man9GlcNAc2-PP-dolichol alpha-1,2-glucosyltransferase (EC 2.4.1.256). Genes: DIE2 (ATY40_BA7504031, A0A1B2JGJ5)
  an alpha-D-Glc-(1->3)-alpha-D-Glc-(1->3)-alpha-D-Man-(1->2)-alpha-D-Man-(1->2)-alpha-D-Man-(1->3)-[alpha-D-Man-(1->2)-alpha-D-Man-(1->3)-[alpha-D-Man-(1->2)-alpha-D-Man-(1->6)]-alpha-D-Man-(1->6)]-beta-D-Man-(1->4)-beta-D-GlcNAc-(1->4)-alpha-D-GlcNAc-diphospho-di-trans,poly-cis-dolichol + a di-trans,poly-cis-dolichyl beta-D-glucosyl phosphate = a alpha-D-Glc-(1->2)-alpha-D-Glc-(1->3)-alpha-D-Glc-(1->3)-alpha-D-Man-(1->2)-alpha-D-Man-(1->2)-alpha-D-Man-(1->3)-[alpha-D-Man-(1->2)-alpha-D-Man-(1->3)-[alpha-D-Man-(1->2)-alpha-D-Man-(1->6)]-alpha-D-Man-(1->6)]-beta-D-Man-(1->4)-beta-D-GlcNAc-(1->4)-alpha-D-GlcNAc-diphospho-di-trans,poly-cis-dolichol + a di-trans,poly-cis-dolichyl phosphate + H(+) [RHEA:29543]
Member: dolichyl-P-Glc:Glc1Man9GlcNAc2-PP-dolichol alpha-1,3-glucosyltransferase (EC 2.4.1.265). Genes: ALG8 (ATY40_BA7503504, A0A1B2JFB2)
  an alpha-D-Glc-(1->3)-alpha-D-Man-(1->2)-alpha-D-Man-(1->2)-alpha-D-Man-(1->3)-[alpha-D-Man-(1->2)-alpha-D-Man-(1->3)-[alpha-D-Man-(1->2)-alpha-D-Man-(1->6)]-alpha-D-Man-(1->6)]-beta-D-Man-(1->4)-beta-D-GlcNAc-(1->4)-alpha-D-GlcNAc-diphospho-di-trans,poly-cis-dolichol + a di-trans,poly-cis-dolichyl beta-D-glucosyl phosphate = an alpha-D-Glc-(1->3)-alpha-D-Glc-(1->3)-alpha-D-Man-(1->2)-alpha-D-Man-(1->2)-alpha-D-Man-(1->3)-[alpha-D-Man-(1->2)-alpha-D-Man-(1->3)-[alpha-D-Man-(1->2)-alpha-D-Man-(1->6)]-alpha-D-Man-(1->6)]-beta-D-Man-(1->4)-beta-D-GlcNAc-(1->4)-alpha-D-GlcNAc-diphospho-di-trans,poly-cis-dolichol + a di-trans,poly-cis-dolichyl phosphate + H(+) [RHEA:31307]
Member: ditrans,polycis-polyprenyl diphosphate synthase [(2E,6E)-farnesyl diphosphate specific] (EC 2.5.1.87). Genes: NUS1 (ATY40_BA7501234, A0A1B2J8R0)
  n isopentenyl diphosphate + (2E,6E)-farnesyl diphosphate = a di-trans,poly-cis-polyprenyl diphosphate + n diphosphate [RHEA:53008]
Member: dolichyl-phosphate-mannose--protein mannosyltransferase (EC 2.4.1.109). Genes: ATY40_BA7501041 (A0A1B2J9Y5), PMT2 (ATY40_BA7505005, A0A1B2JGY3), PMT1 (ATY40_BA7505049, A0A1B2JIS1), PMT6 (ATY40_BA7504536, A0A1B2JJF4)
  a di-trans,poly-cis-dolichyl beta-D-mannosyl phosphate + L-threonyl-[protein] = 3-O-(alpha-D-mannosyl)-L-threonyl-[protein] + a di-trans,poly-cis-dolichyl phosphate + H(+) [RHEA:53396]
  a di-trans,poly-cis-dolichyl beta-D-mannosyl phosphate + L-seryl-[protein] = 3-O-(alpha-D-mannosyl)-L-seryl-[protein] + a di-trans,poly-cis-dolichyl phosphate + H(+) [RHEA:17377]
Member: polyprenal reductase (EC 1.3.1.94). Genes: DFG10 (ATY40_BA7500701, A0A1B2J6W6)
  a di-trans,poly-cis-dolichal + NADP(+) = a di-trans,poly-cis-polyprenal + NADPH + H(+) [RHEA:80727]
Other members. Genes: ATY40_BA7500820 (A0A1B2J734), ATY40_BA7501747 (A0A1B2J8R6), SWP1 (ATY40_BA7501602, A0A1B2JA80), OST2 (ATY40_BA7502240, A0A1B2JAZ8), WBP1 (ATY40_BA7502758, A0A1B2JCA2), ALG1 (ATY40_BA7502391, A0A1B2JCQ8), ALG6 (ATY40_BA7502619, A0A1B2JD38), ALG9 (ATY40_BA7501896, A0A1B2JDH4), OST1 (ATY40_BA7503798, A0A1B2JEP2), KRE5 (ATY40_BA7503578, A0A1B2JGI6)
